Organism: Mus musculus (translated from human by orthology)
Evidence: text mining, prediction, high-throughput screens or automatic expansion of pathway diagrams; not curated as such by hand

Text-mined or predicted regulation:
Transcription factors without a cited paper, each regulates transcription of [this gene product]: Brca1, Myc, Zbtb33 [ENCODE-proximal]; E2f1 [PAZAR, DoRothEA confidence D]; E2f4 [ARACNe-GTEx, PAZAR, DoRothEA confidence D]

Target: Grwd1
Identifier: Q810D6
Protein name: Glutamate-rich WD repeat-containing protein 1